# Amino acid metabolism > biosynthesis > pyruvate family > pyruvate-derived amino acids > leucine > isopropylmalate isomerase heterodimer

Organism: Pisum sativum
Source: MapMan bin assignment (PLAZA 5.0)

Amino acid metabolism > biosynthesis > pyruvate family > pyruvate-derived amino acids > leucine > isopropylmalate isomerase heterodimer > large subunit (1):
Psat6g107560

Amino acid metabolism > biosynthesis > pyruvate family > pyruvate-derived amino acids > leucine > isopropylmalate isomerase heterodimer > small subunit (1):
- Psat7g255640

Identifier: 4.1.3.2.5.2
Parent bin: Amino acid metabolism > biosynthesis > pyruvate family > pyruvate-derived amino acids > leucine
Child terms with annotated genes: Amino acid metabolism > biosynthesis > pyruvate family > pyruvate-derived amino acids > leucine > isopropylmalate isomerase heterodimer > large subunit (1); Amino acid metabolism > biosynthesis > pyruvate family > pyruvate-derived amino acids > leucine > isopropylmalate isomerase heterodimer > small subunit (1)
